# Mismatch repair - Clupea harengus (Atlantic herring)
KEGG pathway char03430
Organism: Clupea harengus (Atlantic herring) (Eukaryotes > Animals > Fishes > other Teleostei)
The steps and any description are KEGG's general ones. This genome's genes are matched to them by orthology.
Class: Genetic Information Processing > Replication and repair

[Genes]
- pold1 (105894959): DNA polymerase delta catalytic subunit [K02327; EC 2.7.7.7]
- pold2 (105889998): DNA polymerase delta subunit 2 [K02328]
- ssbp1 (105902603): single-stranded DNA-binding protein, mitochondrial [K03111]
- pold3 (105893135): DNA polymerase delta subunit 3 isoform X2 [K03504]
- pold4 (105908517): DNA polymerase delta subunit 4 isoform X2 [K03505]
- pcna (105890076): proliferating cell nuclear antigen [K04802]
- rpa1 (105898220): replication protein A 70 kDa DNA-binding subunit isoform X1 [K07466]
- mlh1 (105890918): DNA mismatch repair protein Mlh1 [K08734]
- msh2 (122130988): DNA mismatch repair protein MSH2 [K08735]
- msh3 (105901255): DNA mismatch repair protein MSH3 [K08736]
- msh6 (105892851): DNA mismatch repair protein Msh6 [K08737]
- 105903626: replication factor A2 [K10739]
- rpa2 (105910112): replication protein A 32 kDa subunit [K10739]
- rpa3 (105912620): replication protein A 14 kDa subunit [K10740]
- exo1 (122132238): exonuclease 1 [K10746; EC 3.1.-.-]
- rfc1 (105903871): replication factor C subunit 1 [K10754]
- rfc2 (105896588): replication factor C subunit 2/4 [K10755]
- rfc4 (105913200): replication factor C subunit 2/4 [K10755]
- rfc5 (105893883): replication factor C subunit 3/5 [K10756]
- rfc3 (105913299): replication factor C subunit 3/5 [K10756]
- pms2 (122131860): mismatch repair endonuclease PMS2 [K10858]
